UDP-alpha-D-glucuronate biosynthesis in Brumimicrobium aurantiacum

Class: Nucleotide-sugar biosynthesis. Proteins placed by automatic annotation (unreviewed entries).

Sub-pathway: UDP-alpha-D-glucuronate from UDP-alpha-D-glucose
Step 1 of 1: UDP-glucose 6-dehydrogenase (EC 1.1.1.22). Genes: DXU93_06885 (A0A3E1EYS3)
  UDP-alpha-D-glucose + 2 NAD(+) + H2O = UDP-alpha-D-glucuronate + 2 NADH + 3 H(+) [RHEA:23596]
